Cell cycle organisation > DNA replication > elongation > DNA-tracking platform
Coffea canephora, MapMan bin assignment (PLAZA 5.0)

Identifier: 13.2.3.4
Parent bin: Cell cycle organisation > DNA replication > elongation
Child terms with annotated genes: Cell cycle organisation > DNA replication > elongation > DNA-tracking platform > sliding clamp protein (PCNA) (4); Cell cycle organisation > DNA replication > elongation > DNA-tracking platform > PCNA sliding clamp loader complex (4)

Cell cycle organisation > DNA replication > elongation > DNA-tracking platform > sliding clamp protein (PCNA) (4):
Cc01_g09170, Cc01_g13700, Cc01_g19170, Cc02_g07010

Cell cycle organisation > DNA replication > elongation > DNA-tracking platform > PCNA sliding clamp loader complex (4):
Cc10_g12180, Cc08_g14150, Cc01_g07900, Cc06_g21450
